Organism: Enorma massiliensis. Proteins placed by automatic annotation (unreviewed entries).

Sub-pathway: formate from pyruvate
Step 1 of 1: formate C-acetyltransferase (EC 2.3.1.54). Genes: B5G21_08745 (A0A1Y3TZE1)
  formate + acetyl-CoA = pyruvate + CoA [RHEA:11844]

Pathway: pyruvate fermentation (fermentation) in Enorma massiliensis.
